Pathway: Selenocompound metabolism - Agromyces soli
KEGG pathway asoi00450
Organism: Agromyces soli (Prokaryotes > Bacteria > Actinomycetota > Agromyces)
Genes are placed on KEGG's reference pathway by orthology. The organism may not use every step.
Class: Metabolism > Metabolism of other amino acids

[Reactions]
- L-Selenocysteine => L-Alanine + Hydrogen selenide. L-Selenocysteine + Reduced acceptor <=> Hydrogen selenide + L-Alanine + Acceptor (R03599, EC 4.4.1.16). Catalysed by cysteine desulfurase / selenocysteine lyase: MTP13_03690.
- Selenate => Adenylyl selenate. ATP + Selenate <=> Diphosphate + Adenylyl selenate (R04929, EC 2.7.7.4). Catalysed by sulfate adenylyltransferase subunit 1: MTP13_17680; sulfate adenylyltransferase subunit 2: cysD (MTP13_17685).
- L-Selenocysteine => L-Selenocystathionine. O-Phosphorylhomoserine + L-Selenocysteine <=> L-Selenocystathionine + Orthophosphate (R04944, EC 2.5.1.48). Catalysed by cystathionine gamma-synthase: MTP13_00345, MTP13_01235.
- L-Selenocystathionine => Selenohomocysteine. L-Selenocystathionine + H2O <=> Selenohomocysteine + Ammonia + Pyruvate (R04941, EC 4.4.1.13). Catalysed by cysteine-S-conjugate beta-lyase: MTP13_09565.
- Selenohomocysteine => L-Selenomethionine. Selenohomocysteine + 5-Methyltetrahydropteroyltri-L-glutamate <=> L-Selenomethionine + Tetrahydropteroyltri-L-glutamate (R09365, EC 2.1.1.13, 2.1.1.14). Catalysed by 5-methyltetrahydrofolate--homocysteine methyltransferase: metH (MTP13_08285); 5-methyltetrahydropteroyltriglutamate--homocysteine methyltransferase: metE (MTP13_15830).
- L-Selenomethionine => Methaneselenol. L-Selenomethionine + H2O <=> Methaneselenol + Ammonia + 2-Oxobutanoate (R04770, EC 4.4.1.11). Catalysed by methionine-gamma-lyase: MTP13_14160.
- L-Selenomethionine => Selenomethionyl-tRNA(Met). ATP + L-Selenomethionine + tRNA(Met) <=> AMP + Diphosphate + Selenomethionyl-tRNA(Met) (R04773, EC 6.1.1.10). Catalysed by methionyl-tRNA synthetase: metG (MTP13_17970).
- L-Selenocysteine => L-Selenocystathionine. O-Succinyl-L-homoserine + L-Selenocysteine <=> L-Selenocystathionine + Succinate (R04946, EC 2.5.1.48). Catalysed by cystathionine gamma-synthase: MTP13_00345, MTP13_01235.
- Selenite => Hydrogen selenide. Hydrogen selenide + 3 NADP+ + 3 H2O <=> Selenite + 3 NADPH + 5 H+ (R03596, EC 1.8.1.9). Catalysed by thioredoxin reductase (NADPH): trxB (MTP13_04720).
- Methylselenic acid => Methaneselenol. 2 NADPH + 2 H+ + Methylselenic acid <=> 2 NADP+ + 2 H2O + Methaneselenol (R09372, EC 1.8.1.9). Catalysed by thioredoxin reductase (NADPH): trxB.
